Pathway: Alcoholism - Mirounga angustirostris (Northern elephant seal)
KEGG pathway mano05034
Organism: Mirounga angustirostris (Northern elephant seal) (Eukaryotes > Animals > Mammals > Carnivora)
The steps and any description are KEGG's general ones. This genome's genes are matched to them by orthology.
Only part of this genome's gene assignments is listed here.
Class: Human Diseases > Substance dependence

## Interactions and regulation (reference wiring, genes placed by orthology)
Key: -> activation, -| inhibition, => induced expression, =| repressed expression, --- binding, -+- dissociation, ..> indirect effect, -/- lost interaction, ... state change.
Ethanol -| GRIN1 group (GRIN1, GRIN2A, GRIN2C, GRIN2D, GRIN3B)
HDAC2 group (HDAC2, HDAC1, HDAC3, HDAC4, HDAC5, HDAC6, HDAC7, HDAC8, HDAC9, HDAC10, HDAC11, 123836602 [HDAC1_2]) --- the complex of 135365676 [H2A] + 123841007 [H2B] group (123841007 [H2B], 123842525 [H2B], 135361954 [H2B], 135363259 [H2B], 135365681 [H2B])
Dopamine -> DRD2; DRD1
DRD2 -> GNAI2 group (GNAI2, GNAI1, GNAI3, GNB1, GNB5, GNG3, GNG4, GNG7, GNG11, GNG14, GNG12, GNGT2, 123861171 [GNG11], 123839767 [GNG12])
GNAI2 group -> ADCY5
ADCY5 -> 3',5'-Cyclic AMP
3',5'-Cyclic AMP -> PRKACA/PRKACB
PRKACA/PRKACB -> CREB1 group (CREB1, ATF4, CREB3L2, CREB3L3, CREB3L4, CREB3, CREB3L1, CREB5, ATF6B) (phosphorylation)
CREB1 group => CRH; NPY; BDNF
BDNF -> NTRK2
Ethanol -| SLC29A1/SLC29A3/SLC29A2
Adenosine -> ADORA2A/ADORA2B
SOS1/SOS2 -> HRAS/KRAS/NRAS
HRAS/KRAS/NRAS -> ARAF/BRAF/RAF1
ARAF/BRAF/RAF1 -> MAP2K1 (phosphorylation)
MAP2K1 -> MAPK3/MAPK1 (phosphorylation)
MAPK3/MAPK1 => PDYN (indirect effect)
CALM2 group (CALM2, CALML6, CALM1, 123837233 [CALM], 123839133 [CALM], 123854100 [CALM]) -> CAMKK2; HRAS/KRAS/NRAS
MAPK3/MAPK1 -> CREB1 group (indirect effect)
CREB1 group => FOSB
CAMKK2 -> CAMK4
CAMK4 -> CREB1 group (phosphorylation)
PPP1CB/PPP1CC/PPP1CA -| GRIN1 group (dephosphorylation)
PKIA -| PRKACA/PRKACB
PRKACA/PRKACB -> GRIN1 group (phosphorylation)

## Genes
123845764: monoamine oxidase [K00274; EC 1.4.3.4]
MAOB (123845772): monoamine oxidase [K00274; EC 1.4.3.4]
TH (123856330): tyrosine 3-monooxygenase [K00501; EC 1.14.16.2]
DDC (123835747): aromatic-L-amino-acid/L-tryptophan decarboxylase [K01593; EC 4.1.1.28, 4.1.1.105]
123837233: calmodulin-like [K02183]
123839133: calmodulin-A-like [K02183]
CALM2 (123851339): calmodulin-2 isoform X2 [K02183]
123854100: calmodulin-1-like [K02183]
CALML6 (123860466): calmodulin-like protein 6 [K02183]
CALM1 (123861860): calmodulin-1 [K02183]
HRAS (123856809): GTPase HRas [K02833]
SOS1 (123851004): son of sevenless [K03099]
SOS2 (123861572): son of sevenless [K03099]
DRD1 (123852913): dopamine receptor D1 [K04144]
DRD2 (123856781): dopamine receptor D2 [K04145]
ADORA2A (123852873): adenosine receptor A2a [K04266]
ADORA2B (123854481): adenosine receptor A2b [K04267]
PRKACA (123834019): protein kinase A [K04345; EC 2.7.11.11]
PRKACB (123859456): protein kinase A [K04345; EC 2.7.11.11]
GNG14 (123834064): guanine nucleotide-binding protein G(I)/G(S)/G(O) subunit gamma-12 [K04347]
123839767: guanine nucleotide-binding protein G(I)/G(S)/G(O) subunit gamma-12 [K04347]
GNG12 (123859502): guanine nucleotide-binding protein G(I)/G(S)/G(O) subunit gamma-12 [K04347]
BDNF (123857278): brain-derived neurotrophic factor [K04355]
NTRK2 (123849600): neurotrophic tyrosine kinase receptor type 2 [K04360; EC 2.7.10.1]
GRB2 (123853774): growth factor receptor-bound protein 2 [K04364]
BRAF (123835238): B-Raf proto-oncogene serine/threonine-protein kinase [K04365; EC 2.7.11.1]
RAF1 (123833543): RAF proto-oncogene serine/threonine-protein kinase [K04366; EC 2.7.11.1]
MAP2K1 (123861074): mitogen-activated protein kinase kinase 1 [K04368; EC 2.7.12.2]
MAPK3 (123844599): mitogen-activated protein kinase 1/3 [K04371; EC 2.7.11.24]
MAPK1 (123852845): mitogen-activated protein kinase 1/3 [K04371; EC 2.7.11.24]
ATF4 (123843233): cyclic AMP-dependent transcription factor ATF-4 [K04374]
GNB1 (123860159): guanine nucleotide-binding protein G(I)/G(S)/G(T) subunit beta-1 [K04536]
GNB5 (123861200): guanine nucleotide-binding protein subunit beta-5 [K04539]
GNG3 (123857060): guanine nucleotide-binding protein G(I)/G(S)/G(O) subunit gamma-3 [K04540]
GNG4 (123845442): guanine nucleotide-binding protein G(I)/G(S)/G(O) subunit gamma-4 [K04541]
GNG7 (123834280): guanine nucleotide-binding protein G(I)/G(S)/G(O) subunit gamma-7 [K04543]
GNG11 (123835566): guanine nucleotide-binding protein G(I)/G(S)/G(O) subunit gamma-11 [K04546]
123861171: guanine nucleotide-binding protein G(I)/G(S)/G(O) subunit gamma-11 [K04546]
GNGT2 (123854099): guanine nucleotide-binding protein G(I)/G(S)/G(O) subunit gamma-T2 [K04549]
GNAI2 (123833777): guanine nucleotide-binding protein G(i) subunit alpha [K04630]
GNAI1 (123835637): guanine nucleotide-binding protein G(i) subunit alpha [K04630]
GNAI3 (123859290): guanine nucleotide-binding protein G(i) subunit alpha [K04630]
SLC6A3 (123853692): solute carrier family 6 (neurotransmitter transporter, dopamine) member 3 [K05036]
GRIN1 (123849459): glutamate receptor ionotropic, NMDA 1 [K05208]
GRIN2A (123840866): glutamate receptor ionotropic, NMDA 2A [K05209]
GRIN2C (123853797): glutamate receptor ionotropic, NMDA 2C [K05211]
GRIN2D (123855823): glutamate receptor ionotropic, NMDA 2D [K05212]
GRIN3B (123834334): glutamate receptor ionotropic, NMDA 3B [K05214]
NPY (123835965): neuropeptide Y [K05232]
CRH (123860546): corticotropin-releasing hormone [K05256]
CAMK4 (123861067): calcium/calmodulin-dependent protein kinase IV [K05869; EC 2.7.11.17]
CREB1 (123838912): cyclic AMP-responsive element-binding protein 1 [K05870]
HDAC2 (123836369): histone deacetylase 1/2 [K06067; EC 3.5.1.98]
123836602: histone deacetylase 1/2 [K06067; EC 3.5.1.98]
HDAC1 (123859840): histone deacetylase 1/2 [K06067; EC 3.5.1.98]
PPP1CB (123850940): serine/threonine-protein phosphatase PP1 catalytic subunit [K06269; EC 3.1.3.16]
PPP1CC (123853083): serine/threonine-protein phosphatase PP1 catalytic subunit [K06269; EC 3.1.3.16]
PPP1CA (123856902): serine/threonine-protein phosphatase PP1 catalytic subunit [K06269; EC 3.1.3.16]
SHC1 (123845751): SHC-transforming protein 1 [K06279]
CAMKK2 (135361426): calcium/calmodulin-dependent protein kinase kinase 2 [K07359; EC 2.7.11.17]
KRAS (123840607): GTPase KRas [K07827]
NRAS (123859231): GTPase NRas [K07828]
ADCY5 (123863452): adenylate cyclase 5 [K08045; EC 4.6.1.1]
SLC18A2 (123846889): MFS transporter, DHA1 family, solute carrier family 18 (vesicular amine transporter), member A1/2 [K08155]
SLC18A1 (123847426): MFS transporter, DHA1 family, solute carrier family 18 (vesicular amine transporter), member A1/2 [K08155]
ARAF (123846017): A-Raf proto-oncogene serine/threonine-protein kinase [K08845; EC 2.7.11.1]
FOSB (123855766): protein FosB [K09029]
CREB5 (123835448): cyclic AMP-responsive element-binding protein 5 [K09047]
CREB3L2 (123835261): cyclic AMP-responsive element-binding protein 3 [K09048]
CREB3L3 (123841578): cyclic AMP-responsive element-binding protein 3 [K09048]
CREB3L4 (123845724): cyclic AMP-responsive element-binding protein 3 [K09048]
CREB3 (123849771): cyclic AMP-responsive element-binding protein 3 [K09048]
CREB3L1 (123857190): cyclic AMP-responsive element-binding protein 3 [K09048]
ATF6B (123837591): cyclic AMP-dependent transcription factor ATF-6 beta [K09049]
135365676: histone H2A type 1-E [K11251]
123841007: histone H2B type 1-K [K11252]
123842525: histone H2B type 1-K [K11252]
135361954: histone H2B type W-T-like [K11252]
135363259: late histone H2B.L4-like [K11252]
135365681: histone H2B type 1-C/E/F/G/I [K11252]
123842549: histone H3 [K11253]
HDAC3 (123857369): histone deacetylase 3 [K11404; EC 3.5.1.98]
HDAC8 (123847737): histone deacetylase 8 [K11405; EC 3.5.1.98]
HDAC4 (123838660): histone deacetylase 4/5 [K11406; EC 3.5.1.98]
HDAC5 (123853936): histone deacetylase 4/5 [K11406; EC 3.5.1.98]
HDAC6 (123846213): histone deacetylase 6 [K11407; EC 3.5.1.98]
HDAC7 (123843806): histone deacetylase 7 [K11408; EC 3.5.1.98]
HDAC9 (123835507): histone deacetylase 9 [K11409; EC 3.5.1.98]
HDAC11 (123864036): histone deacetylase 11 [K11418; EC 3.5.1.98]
SLC29A1 (123837763): solute carrier family 29 (equilibrative nucleoside transporter), member 1/2/3 [K15014]
SLC29A3 (123847069): solute carrier family 29 (equilibrative nucleoside transporter), member 1/2/3 [K15014]
SLC29A2 (123857936): solute carrier family 29 (equilibrative nucleoside transporter), member 1/2/3 [K15014]
PDYN (123850584): proenkephalin B (prodynorphin) [K15840]
PKIA (123858962): cAMP-dependent protein kinase inhibitor alpha [K15985]
SHC2 (123863110): SHC-transforming protein 2 [K17447]
SHC3 (123850218): SHC-transforming protein 3 [K17448]
SHC4 (123861238): SHC-transforming protein 4 [K17449]
HDAC10 (123843121): histone deacetylase 10 [K18671; EC 3.5.1.98]
